One subsystem of Photobacterium_phosphoreum_A38_bc82_testmultiplegenomes (TheMEMOLab/SalmonMicrobialGenomeAtlas_SMGA), a genome-scale metabolic model of Photobacterium phosphoreum: 10 reactions and 17 genes.

1. 3-deoxy-D-arabino-heptulosonate 7-phosphate synthetase, EC 2.5.1.54
   D-Erythrose 4-phosphate + H2O + Phosphoenolpyruvate → 2-Dehydro-3-deoxy-D-arabino-heptonate 7-phosphate + phosphate  (cytosol)
   Genes: Photobacterium_phosphoreum_A38_bc82__testmultiplegenomes.RAST.CDS.4387 or Photobacterium_phosphoreum_A38_bc82__testmultiplegenomes.RAST.CDS.3042 or Photobacterium_phosphoreum_A38_bc82__testmultiplegenomes.RAST.CDS.947

2. 3-dehydroquinate synthase, EC 4.2.3.4
   2-Dehydro-3-deoxy-D-arabino-heptonate 7-phosphate → 3-Dehydroquinate + phosphate  (cytosol)
   Genes: Photobacterium_phosphoreum_A38_bc82__testmultiplegenomes.RAST.CDS.2682

3. 3-dehydroquinate dehydratase, irreversible, EC 4.2.1.10
   3-Dehydroquinate → 3-Dehydroshikimate + H2O  (cytosol)
   Genes: Photobacterium_phosphoreum_A38_bc82__testmultiplegenomes.RAST.CDS.2199

4. shikimate dehydrogenase, EC 1.1.1.25, 1.1.1.282
   3-Dehydroshikimate + H+ + NADPH ⇌ NADP+ + Shikimate  (cytosol)
   Genes: Photobacterium_phosphoreum_A38_bc82__testmultiplegenomes.RAST.CDS.2361

5. shikimate kinase, EC 2.7.1.71
   ATP + Shikimate → ADP + H+ + Shikimate 5-phosphate  (cytosol)
   Genes: Photobacterium_phosphoreum_A38_bc82__testmultiplegenomes.RAST.CDS.2681

6. 3-phosphoshikimate 1-carboxyvinyltransferase, EC 2.5.1.19
   Phosphoenolpyruvate + Shikimate 5-phosphate ⇌ 5-O-(1-Carboxyvinyl)-3-phosphoshikimate + phosphate  (cytosol)
   Genes: Photobacterium_phosphoreum_A38_bc82__testmultiplegenomes.RAST.CDS.3043 or (Photobacterium_phosphoreum_A38_bc82__testmultiplegenomes.RAST.CDS.1215 or Photobacterium_phosphoreum_A38_bc82__testmultiplegenomes.RAST.CDS.1216)

7. chorismate synthase, EC 4.2.3.5
   5-O-(1-Carboxyvinyl)-3-phosphoshikimate → chorismate + phosphate  (cytosol)
   Genes: Photobacterium_phosphoreum_A38_bc82__testmultiplegenomes.RAST.CDS.3288 or Photobacterium_phosphoreum_A38_bc82__testmultiplegenomes.RAST.CDS.3289

8. chorismate mutase, EC 5.4.99.5
   chorismate → Prephenate  (cytosol)
   Genes: (Photobacterium_phosphoreum_A38_bc82__testmultiplegenomes.RAST.CDS.3044 or Photobacterium_phosphoreum_A38_bc82__testmultiplegenomes.RAST.CDS.3043) or Photobacterium_phosphoreum_A38_bc82__testmultiplegenomes.RAST.CDS.3044

9. prephenate dehydratase, EC 4.2.1.51, 4.2.1.91
   H+ + Prephenate → CO2 + H2O + keto-phenylpyruvate  (cytosol)
   Genes: (Photobacterium_phosphoreum_A38_bc82__testmultiplegenomes.RAST.CDS.3044 or Photobacterium_phosphoreum_A38_bc82__testmultiplegenomes.RAST.CDS.3043) or Photobacterium_phosphoreum_A38_bc82__testmultiplegenomes.RAST.CDS.3044

10. Phenylalanine Transaminase, EC 2.6.1.1, 2.6.1.5, 2.6.1.57
   2-Oxoglutarate + L-phenylalanine ⇌ L-glutamate + keto-phenylpyruvate  (cytosol)
   Genes: (Photobacterium_phosphoreum_A38_bc82__testmultiplegenomes.RAST.CDS.1337 or Photobacterium_phosphoreum_A38_bc82__testmultiplegenomes.RAST.CDS.1336) or (Photobacterium_phosphoreum_A38_bc82__testmultiplegenomes.RAST.CDS.3968 or Photobacterium_phosphoreum_A38_bc82__testmultiplegenomes.RAST.CDS.1097)

Subsystem: Phenylalanine metabolism